AT5G51910 targets
Arabidopsis thaliana, PlantRegMap

Targets with a motif in open or footprinted chromatin (535):
AT4G38480, AT5G61610, HLL, ARP4, AT3G27130, DAR5, NEF1, AT1G62301, NPSN11, SS1, AT3G13510, AT5G19290, LBD41, AT1G02660, POL, XTH9, AT3G01400, AT2G26690, GTE7, AT1G58602, AT3G08762, AT1G61640, AT2G42100, GolS2, AT1G78880,
AT5G14790, At1g78690p, AT3G56330, PUP11, AT5G01030, AT5G23100, RPK2, AT3G15550, AT1G77040, AT3G57880, AT3G12150, BXL2, GLY3, AT5G61590, FLA17, AT1G10280, AT5G41680, NAC004, CYP71B23, GLCAK, AT3G57062, AT4G17560, AT5G61997, GOX2, AT3G49230,
AT4G35880, AT5G19930, AT2G41550, MAP65-2, AT5G66770, EXPB3, ABCG11, AT1G61100, AT3G48460, CRR7, AT2G29654, AT3G18670, AT5G19810, RANGAP1, TIP1;3, AT4G27870, AT3G21300, AT2G23985, AT4G14200, AT2G44255, PHT4;5, AT3G07140, AT4G28240, ARK2, AT5G40880,
AT3G56370, RPA32B, PPa5, AT2G29070, HEME1, AT1G76870, AT3G13800, AT2G47895, IRE1A, AT1G50630, ACYB-2, AT1G15800, AT1G27050, HB6, PTAC16, AT1G76610, CHR42, GA3OX4, WRKY39, AT4G26555, AT3G58090, DCP2, AT2G39950, SPL12, VLN1,
AT1G30170, AT1G80831, SFC, sks5, AT1G65870, AT5G14230, ACP4, AT5G56260, DAF1, MIR166b, AT1G76230, AT4G11550, NIMIN-3, VCR, APG9, AT5G61880, AT5G57580, SYP123, LCBK2, VHP2;2, AT1G71110, CESA2, AT5G18590, AtMYB103, AT1G79720,
bZIP42, AT1G12990, TPPJ, FHL, AT3G50650, AT3G18770, BZR1, CYCA1;2, NEK4, BIM2, AT5G22520, BGLU45, RHD3, AT3G58730, SQN, AT1G20070, AT4G38825, AT2G31790, SCPL49, AT5G51110, AT4G29090, AT3G14410, CHY1, CCoAOMT1, AT1G76460,
AT5G14880, TIR1, BGAL1, AT3G12290, AT1G33810, HSFA3, RHF2A, AT3G01310, CDT1B, IAA10, AT3G49210, AT5G66480, SEX4, AFH1, ATL3, AHL22, AT1G71210, DUF7, AT4G25260, MGP3, AT2G35880, AT5G41675, AT3G50340, AT4G36245, EXO70H4,
AT1G06002, ATSIK, AT4G38520, emb2734, RPN1A, AT1G56540, AT1G04480, AT5G24610, cpHsc70-1, COR314-TM2, EPC1, RBL14, PUP10, NIA1, BRU6, COL1, AT1G73110, AT5G11420, AT1G02190, NAGS2, AT1G78760, AT1G69000, AT5G16250, AT2G37435, AT1G66330,
AT5G56460, RHA2B, AT1G79950, bZIP48, EXO70A2, AT2G46380, BT2, AT5G57300, AT1G29670, AT5G64590, MTM1, ESE3, Tic62, AT5G35730, AT3G60370, AT5G13880, WRKY13, AT5G06980, AT5G63500, AT5G20430, MYA1, AT4G24290, CESA6, CRN, COL9,
GBSS1, GTE2, AT3G06070, BPS2, TIC, AT5G67290, AT5G40250, AT3G01860, AT2G47370, AT1G02180, SYN4, HA2, VMA10, AT5G62570, AT3G24840, HB-3, XLG1, AT1G04645, PERK15, AT5G26160, MYB32, AT4G14350, SPIK, UBC25, AT3G06470,
OCT5, AT5G54940, DI21, AT1G72175, AT1G62290, AT1G59865, AT3G04850, EDR1, AT5G57000, AT5G38300, AT4G27450, BGAL12, AT1G15480, AT3G44380, ERS2, AT1G20890, AT1G63640, GAUT15, ASL9, EBS1, NGA2, RPK1, AT5G56880, ADC2, cICDH,
AT4G26770, AT5G58110, AT5G47435, RAB1A, CIP1, AT2G30000, BES1, ELF3, AT4G39420, AT1G11940, RABA4C, VIP2, AT2G25520, AT4G25672, AT2G29670, SNRK2.7, AT3G02930, DEG2, PFI, TUA5, ZAP1, WIP3, AT1G01453, AT2G32200, APG8H,
AT2G05760, AT5G56220, AT2G41890, AT1G73490, SPL1, SERK4, AT5G14050, AT5G53500, ELF9, AT1G63340, AT5G40860, MAP65-1, AT1G07885, KT1, CYCP1;1, PDH-E1 ALPHA, AT3G57060, ASY1, TIM9, RBR1, AT5G21020, AT3G50651, AT1G80130, UMAMIT47, AT1G09421,
AT4G24030, AT1G78882, AT1G31670, AT1G05136, AT4G25070, AT5G59540, ATHM3, AT1G66290, AT3G52860, EYE, AT3G56320, ATAF1, AT5G48550, WRKY11, AT1G75070, AT2G32520, DMS11, HB-1, RTFL15, TMAC2, AT4G20930, AT3G63270, AT5G57410, KUP3, AT1G04990,
CFM3A, NAC044, NAC3, AT4G25670, CXIP2, AT1G25520, AT4G29310, CER1, AT5G41940, AT2G36350, AT5G07675, AT3G02468, RLP42, WRKY21, AT2G38500, FBH3, GBF2, AT1G16790, AT4G36820, AT5G51440, AT3G62220, AT2G16450, BAG7, BGLU11, AT3G11830,
HY5, AT5G63180, RBP47A, AT3G63020, AT3G21140, AT3G61826, EXL3, AT1G06840, AT4G23635, AT3G17020, AT3G46600, TCP11, RAV1, AT3G45040, SBE2.2, AT1G27290, DDF1, AT2G32560, AT5G24810, PnsB1, CIPK9, AT3G15548, AT5G65470, AT5G47430, AT4G32030,
AT1G33420, AT2G23650, AT1G56220, HSFA7A, AT1G12490, AT5G03360, AT1G49210, LBD4, XIH, AT4G35320, AT1G78890, CYP705A32, HY2, TIL, CAT8, UBQ10, AT2G41770, AT5G59020, XIK, AT1G20880, AT3G49480, AT3G10415, AT2G40640, AT2G41780, ARF19,
AAH, CNGC18, AT1G12230, ASE2, GGH1, BON1, AT4G37440, RPS15, TBL11, BT5, SPL8, BPEp, AT3G04732, AT5G56530, NET3A, AT4G34790, TPK4, PEX6, PAPS3, SAMDC, CSY3, SBH2, CES, AT4G39360, AT1G27330,
AT3G01472, NUDT16, PLS, AT1G15970, APX1, AT2G31560, CNGC6, ZFN2, AT5G64790, AT5G55840, SOS5, BON2, AT1G16260, AT1G60890, GolS3, PnsL4, AT3G13280, FAD2, AT3G53950, MYB120, PCME, AT5G18130, AT5G40700, STO, AT1G13830,
AT5G01215, AT5G19940, MIPS1, IDD14, GLR5, AT5G67455, AT5G52330, AT4G35750, DFD, AT3G15220, TPPH, AT5G01760, AT1G05860, AT5G66290, OFP1, OASA2, BBX9, AT4G25620, AT3G51171, ATK3, ECT10, EDS16, GAMMA CAL1, AT2G33360, AT1G60080,
AT3G54804, SIG4, AT3G27210, AT5G44320, AT3G45050, CIA2, AT3G04855, AT3G28193, G3Pp4, AT5G06570, AT5G41670, ARI11, ETL1, AT2G45100, IQD1, AT5G14690, POM1, AT5G27920, KIPK, AT1G07970, AT4G30780, VEL1, AT3G09870, AT2G45685, AGP22,
AT1G04150, SNRK2.4, ACS2, AT5G55180, PLDALPHA1, GID1B, RBP47B, DAC, AT5G64780, AT4G31615
